MapMan bin: Cell cycle organisation > mitosis and meiosis > meiotic recombination > meiotic crossover > FIGL1-FLIP meiotic crossover regulator complex
Species: Cenchrus purpureus
Database: MapMan bin assignment (PLAZA 5.0)
Identifier: 13.3.5.5.5
Parent bin: Cell cycle organisation > mitosis and meiosis > meiotic recombination > meiotic crossover
Child terms with annotated genes: Cell cycle organisation > mitosis and meiosis > meiotic recombination > meiotic crossover > FIGL1-FLIP meiotic crossover regulator complex > ATPase component FIGL1 (2); Cell cycle organisation > mitosis and meiosis > meiotic recombination > meiotic crossover > FIGL1-FLIP meiotic crossover regulator complex > component FLIP (2)

Cell cycle organisation > mitosis and meiosis > meiotic recombination > meiotic crossover > FIGL1-FLIP meiotic crossover regulator complex > ATPase component FIGL1 (2):
GWHGAORA002473, GWHGAORA037381

Cell cycle organisation > mitosis and meiosis > meiotic recombination > meiotic crossover > FIGL1-FLIP meiotic crossover regulator complex > component FLIP (2):
- GWHGAORA054378
- GWHGAORA026200
